N(7)-methylguanine-tRNA biosynthesis in Enterospora canceri

Class: tRNA modification. Proteins placed by automatic annotation (unreviewed entries).

Member: tRNA (guanine(46)-N(7))-methyltransferase (EC 2.1.1.33). Genes: TRMB (ECANGB1_1660, A0A1Y1S961)
  guanosine(46) in tRNA + S-adenosyl-L-methionine = N(7)-methylguanosine(46) in tRNA + S-adenosyl-L-homocysteine [RHEA:42708]
